A KEGG organism pathway
Organism: Selenomonas ruminantium subsp. lactilytica (Prokaryotes > Bacteria > other Bacillota > Selenomonas)
Projected from a reference pathway through KEGG orthologs, so not all of it need apply to this organism.

## Reaction sequence 1
(1) D-Glucose 1-phosphate => dTDP-glucose. dTTP + D-Glucose 1-phosphate <=> Diphosphate + dTDP-glucose (R02328, EC 2.7.7.24). Catalysed by glucose-1-phosphate thymidylyltransferase: SELR_14980, SELR_17200.
(2) dTDP-glucose => dTDP-4-oxo-6-deoxy-D-glucose. dTDP-glucose <=> dTDP-4-oxo-6-deoxy-D-glucose + H2O (R06513, EC 4.2.1.46). Catalysed by dTDP-glucose 4,6-dehydratase: rfbB (SELR_15000), rfbB (SELR_17180).
(3) dTDP-4-oxo-6-deoxy-D-glucose <=> dTDP-4-dehydro-beta-L-rhamnose (R06514, EC 5.1.3.13). Catalysed by dTDP-4-dehydrorhamnose 3,5-epimerase: rfbC (SELR_05900), SELR_14990, rfbC (SELR_17190).
(4) dTDP-4-dehydro-beta-L-rhamnose => dTDP-L-rhamnose. dTDP-L-rhamnose + NADP+ <=> dTDP-4-dehydro-beta-L-rhamnose + NADPH + H+ (R02777, EC 1.1.1.133). Catalysed by dTDP-4-dehydrorhamnose reductase: rfbD (SELR_23890).

## Reaction sequence 2
(1) GDP-mannose => GDP-4-dehydro-6-deoxy-D-mannose. GDP-mannose <=> GDP-4-dehydro-6-deoxy-D-mannose + H2O (R00888, EC 4.2.1.47). Catalysed by GDPmannose 4,6-dehydratase: gmd (SELR_17260).
(2) GDP-4-dehydro-6-deoxy-D-mannose => GDP-L-fucose. GDP-L-fucose + NADP+ <=> GDP-4-dehydro-6-deoxy-D-mannose + NADPH + H+ (R05692, EC 1.1.1.271). Catalysed by GDP-L-fucose synthase: SELR_17240.

## Reaction sequence 3 (genes listed for only part of it)
(1) D-Glucose 1-phosphate <=> CDP-glucose. CTP + D-Glucose 1-phosphate <=> Diphosphate + CDP-glucose (R00956, EC 2.7.7.33). Catalysed by glucose-1-phosphate cytidylyltransferase: rfbF (SELR_05840).
(2) CDP-glucose => CDP-4-dehydro-6-deoxy-D-glucose. CDP-glucose <=> CDP-4-dehydro-6-deoxy-D-glucose + H2O (R02426, EC 4.2.1.45). Catalysed by CDP-glucose 4,6-dehydratase: rfbG (SELR_05850).
(3) CDP-4-dehydro-6-deoxy-D-glucose => CDP-4-dehydro-3,6-dideoxy-D-glucose. CDP-4-dehydro-3,6-dideoxy-D-glucose + NAD+ + H2O <=> CDP-4-dehydro-6-deoxy-D-glucose + NADH + H+ (R03391, EC 1.17.1.1). Catalysed by CDP-4-dehydro-6-deoxyglucose reductase, E1: rfbH (SELR_05880). Alternatively: CDP-4-dehydro-3,6-dideoxy-D-glucose + NADP+ + H2O <=> CDP-4-dehydro-6-deoxy-D-glucose + NADPH + H+ (R03392, EC 1.17.1.1). Catalysed by CDP-4-dehydro-6-deoxyglucose reductase, E1: rfbH.
(4) CDP-4-dehydro-3,6-dideoxy-D-glucose => CDP-abequose. Reaction R08711. No gene is listed for this step.

## Reaction sequence 4 (genes listed for only part of it)
(1) UDP-N-acetyl-alpha-D-glucosamine => UDP-2-acetamido-2,6-dideoxy-beta-L-arabino-hexos-4-ulose. UDP-N-acetyl-alpha-D-glucosamine <=> UDP-2-acetamido-2,6-dideoxy-beta-L-arabino-hexos-4-ulose + H2O (R09697, EC 4.2.1.115). Catalysed by UDP-N-acetylglucosamine 4,6-dehydratase: SELR_23760.
(2) UDP-2-acetamido-2,6-dideoxy-beta-L-arabino-hexos-4-ulose => UDP-4-amino-4,6-dideoxy-N-acetyl-beta-L-altrosamine. Reaction R09825. No gene is listed for this step.
(3) UDP-4-amino-4,6-dideoxy-N-acetyl-beta-L-altrosamine => UDP-2,4-bis(acetamido)-2,4,6-trideoxy-beta-L-altropyranose. Reaction R09842. No gene is listed for this step.
(4) UDP-2,4-bis(acetamido)-2,4,6-trideoxy-beta-L-altropyranose => 2,4-Bis(acetamido)-2,4,6-trideoxy-beta-L-altropyranose. Reaction R09834. No gene is listed for this step.
(5) 2,4-Bis(acetamido)-2,4,6-trideoxy-beta-L-altropyranose => Pseudaminic acid. 2,4-Bis(acetamido)-2,4,6-trideoxy-beta-L-altropyranose + Phosphoenolpyruvate + H2O <=> Pseudaminic acid + Orthophosphate (R09841, EC 2.5.1.97). Catalysed by pseudaminic acid synthase: SELR_23720.
(6) Pseudaminic acid => CMP-pseudaminic acid. Pseudaminic acid + CTP <=> CMP-pseudaminic acid + Diphosphate (R09843, EC 2.7.7.81). Catalysed by pseudaminic acid cytidylyltransferase: SELR_23730.

## Reaction sequence 5 (genes listed for only part of it)
(1) UDP-N-acetyl-alpha-D-glucosamine => UDP-N-acetyl-2-amino-2-deoxy-D-glucuronate. UDP-N-acetyl-alpha-D-glucosamine + 2 NAD+ + H2O <=> UDP-N-acetyl-2-amino-2-deoxy-D-glucuronate + 2 NADH + 2 H+ (R00421, EC 1.1.1.136). Catalysed by UDP-N-acetyl-D-glucosamine/UDP-N-acetyl-D-galactosamine dehydrogenase: SELR_02020.
(2) UDP-N-acetyl-2-amino-2-deoxy-D-glucuronate <=> UDP-N-acetyl-D-galactosaminuronic acid. Reaction R08706. No gene is listed for this step.
(3) From the substrate of step 1: UDP-N-acetyl-alpha-D-glucosamine => UDP-N-acetyl-D-galactosamine. Reaction R00418. No gene is listed for this step.
(4) UDP-N-acetyl-D-galactosamine => UDP-N-acetyl-D-galactosaminuronic acid. UDP-N-acetyl-D-galactosamine + 2 NAD+ + H2O <=> UDP-N-acetyl-D-galactosaminuronic acid + 2 NADH + 2 H+ (R06894, EC 1.1.1.-). Catalysed by UDP-N-acetyl-D-glucosamine/UDP-N-acetyl-D-galactosamine dehydrogenase: SELR_02020.

## Further reactions
UDP-glucose => UDP-glucuronate. UDP-glucose + H2O + 2 NAD+ <=> UDP-glucuronate + 2 NADH + 2 H+ (R00286, EC 1.1.1.22). Catalysed by UDPglucose 6-dehydrogenase: ugd (SELR_05930), ugd (SELR_17170), SELR_23630, ugd (SELR_26500), ugd (SELR_26840).
UDP-N-acetyl-alpha-D-glucosamine <=> UDP-N-acetyl-D-mannosamine (R00420, EC 5.1.3.14). Catalysed by UDP-N-acetylglucosamine 2-epimerase (non-hydrolysing): SELR_25790.
D-Mannose 1-phosphate <=> GDP-mannose. GTP + D-Mannose 1-phosphate <=> Diphosphate + GDP-mannose (R00885, EC 2.7.7.13). Catalysed by mannose-1-phosphate guanylyltransferase: manC (SELR_17250).
D-Glucose 1-phosphate <=> UDP-glucose. UTP + D-Glucose 1-phosphate <=> Diphosphate + UDP-glucose (R00289, EC 2.7.7.9). Catalysed by UTP--glucose-1-phosphate uridylyltransferase: gtaB (SELR_10300).
N-Acetyl-alpha-D-glucosamine 1-phosphate => UDP-N-acetyl-alpha-D-glucosamine. UTP + N-Acetyl-alpha-D-glucosamine 1-phosphate <=> Diphosphate + UDP-N-acetyl-alpha-D-glucosamine (R00416, EC 2.7.7.23). Catalysed by bifunctional UDP-N-acetylglucosamine pyrophosphorylase / glucosamine-1-phosphate N-acetyltransferase: glmU (SELR_18930).

## Other genes on the map
galE (SELR_05960): putative UDP-glucose 4-epimerase [K01784; EC 5.1.3.2]
galE (SELR_26770): putative UDP-glucose 4-epimerase [K01784; EC 5.1.3.2]
galE (SELR_22750): putative UDP-glucose 4-epimerase [K01784; EC 5.1.3.2]
glf (SELR_18380): putative UDP-galactopyranose mutase Glf [K01854; EC 5.4.99.9]
SELR_23340: putative UDP-galactopyranose mutase [K01854; EC 5.4.99.9]
SELR_26490: putative NAD-dependent epimerase/dehydratase [K08679; EC 5.1.3.6]
SELR_26820: putative NAD-dependent epimerase/dehydratase [K08679; EC 5.1.3.6]
SELR_17160: putative NAD-dependent epimerase/dehydratase [K08679; EC 5.1.3.6]
SELR_19170: putative mannose-6-phosphate isomerase, type I family protein [K01809; EC 5.3.1.8]
pmi (SELR_23440): putative mannose-6-phosphate isomerase [K01809; EC 5.3.1.8]
SELR_25690: putative mannose-6-phosphate isomerase, type I family protein [K01809; EC 5.3.1.8]
SELR_17230: putative phosphomannomutase [K01840; EC 5.4.2.8]

The pathway described above: O-Antigen nucleotide sugar biosynthesis - Selenomonas ruminantium subsp. lactilytica
KEGG pathway sri00541
Class: Metabolism > Glycan biosynthesis and metabolism

## Modules complete in this genome
CMP-KDO biosynthesis, ribulose-5P => CMP-KDO (M00063)
ADP-LDmanHep biosynthesis, sedoheptulose-7P => ADP-LDmanHep (M00064)
dTDP-L-Rha biosynthesis, Glc-1P => dTDP-L-Rha (M00793)
GDP-L-Fuc biosynthesis, GDP-Man => GDP-L-Fuc (M01016)
